Organism: Chitinophaga dinghuensis. Proteins placed by automatic annotation (unreviewed entries).

Member: lipid IVA 3-deoxy-D-manno-octulosonic acid transferase (EC 2.4.99.12). Genes: CLV59_101116 (A0A327W9H9)
  lipid IVA (E. coli) + CMP-3-deoxy-beta-D-manno-octulosonate = alpha-Kdo-(2->6)-lipid IVA (E. coli) + CMP + H(+) [RHEA:28066]

Pathway: LPS core biosynthesis (bacterial outer membrane biogenesis) in Chitinophaga dinghuensis.
